Oxidative phosphorylation - Bacteroides zoogleoformans
KEGG pathway bzg00190
Organism: Bacteroides zoogleoformans (Prokaryotes > Bacteria > Bacteroidota > Bacteroides)
Genes are placed on KEGG's reference pathway by orthology. The organism may not use every step.
Class: Metabolism > Energy metabolism

Reactions
* Succinate + Quinone => Fumarate + Hydroquinone. Quinone + Succinate <=> Hydroquinone + Fumarate (R02164, EC 1.3.5.1). Catalysed by succinate dehydrogenase flavoprotein subunit: C4H11_08110; succinate dehydrogenase iron-sulfur subunit: C4H11_08115; succinate dehydrogenase cytochrome b subunit: C4H11_08105.

Other genes on the map
* C4H11_13110: hypothetical protein [K02257; EC 2.5.1.141]
* C4H11_03770: cytochrome ubiquinol oxidase subunit I [K00425; EC 7.1.1.7]
* C4H11_03765: cytochrome

Modules complete in this genome
* F-type ATPase, prokaryotes and chloroplasts (M00157)
